Coenzyme A biosynthesis in Solimicrobium silvestre

Class: Cofactor biosynthesis. Proteins placed by automatic annotation (unreviewed entries).

Sub-pathway: CoA from (R)-pantothenate
Step 1 of 5: pantothenate kinase (EC 2.7.1.33). Genes: coaX (S2091_4468, A0A2S9GSX3)
  (R)-pantothenate + ATP = (R)-4'-phosphopantothenate + ADP + H(+) [RHEA:16373]
Step 3 of 5: phosphopantothenoylcysteine decarboxylase (EC 4.1.1.36); phosphopantothenate--cysteine ligase (CTP) (EC 6.3.2.5). Genes: coaBC (S2091_0061, A0A2S9H4R3)
  N-[(R)-4-phosphopantothenoyl]-L-cysteine + H(+) = (R)-4'-phosphopantetheine + CO2 [RHEA:16793]
  (R)-4'-phosphopantothenate + L-cysteine + CTP = N-[(R)-4-phosphopantothenoyl]-L-cysteine + CMP + diphosphate + H(+) [RHEA:19397]
Step 4 of 5: pantetheine-phosphate adenylyltransferase (EC 2.7.7.3). Genes: coaD (S2091_1684, A0A2S9H163)
  (R)-4'-phosphopantetheine + ATP + H(+) = 3'-dephospho-CoA + diphosphate [RHEA:19801]
Step 5 of 5: dephospho-CoA kinase (EC 2.7.1.24). Genes: coaE (S2091_3943, A0A2S9GUL7)
  3'-dephospho-CoA + ATP = ADP + CoA + H(+) [RHEA:18245]
